# Manes.13G136900 targets

Organism: Manihot esculenta
Source: PlantRegMap
Method: promoter motif matches that lie in conserved elements or pass the FunTFBS conservation filter

Targets with a functional binding site (FunTFBS) (23):
Manes.01G113100, Manes.02G174300, Manes.03G021500, Manes.03G089900, Manes.05G050200, Manes.06G080400, Manes.06G108600, Manes.08G011200, Manes.08G056200, Manes.09G139100, Manes.12G087700, Manes.12G136700, Manes.13G112600, Manes.14G022100, Manes.14G035300, Manes.14G071100, Manes.15G121800, Manes.16G020700, Manes.16G115400, Manes.17G055700, Manes.18G015900, Manes.18G029700, Manes.18G045800

Targets with a motif in a conserved element (404):
Manes.01G250000 Manes.03G178900 Manes.18G087300 Manes.15G018800 Manes.07G134100 Manes.14G018500 Manes.11G125300 Manes.15G154300 Manes.03G199900 Manes.16G118400 Manes.05G032800 Manes.05G043700 Manes.15G191100 Manes.14G043300 Manes.14G095800 Manes.10G037400 Manes.01G169400 Manes.12G137700 Manes.04G083000 Manes.06G066900 Manes.01G255300 Manes.02G141600 Manes.02G126600 Manes.12G048000 Manes.06G176700
Manes.14G002800 Manes.06G153300 Manes.10G025500 Manes.06G008200 Manes.03G163900 Manes.18G077600 Manes.04G085200 Manes.12G031300 Manes.04G061500 Manes.05G061400 Manes.15G041200 Manes.10G007200 Manes.08G046600 Manes.10G047500 Manes.03G152800 Manes.18G018200 Manes.04G012600 Manes.03G140900 Manes.06G139100 Manes.06G113600 Manes.01G228300 Manes.05G015700 Manes.05G081400 Manes.06G028200 Manes.05G018600
Manes.05G162100 Manes.04G094200 Manes.06G131000 Manes.07G110100 Manes.18G049600 Manes.03G201700 Manes.15G051200 Manes.05G180500 Manes.S086100 Manes.05G004000 Manes.01G232600 Manes.13G069600 Manes.02G006000 Manes.15G117300 Manes.14G056300 Manes.05G135800 Manes.03G173500 Manes.08G081300 Manes.03G203400 Manes.05G008500 Manes.02G080700 Manes.06G159400 Manes.10G044900 Manes.15G176400 Manes.04G088800
Manes.02G041400 Manes.14G161500 Manes.17G008700 Manes.02G043500 Manes.07G035300 Manes.05G071500 Manes.05G044600 Manes.08G080600 Manes.07G106700 Manes.06G139900 Manes.15G136100 Manes.16G033400 Manes.10G063800 Manes.11G093000 Manes.08G080400 Manes.11G097300 Manes.04G059500 Manes.03G165300 Manes.01G226600 Manes.06G089800 Manes.07G124800 Manes.06G091600 Manes.10G080100 Manes.13G035500 Manes.11G159200
Manes.12G141200 Manes.07G049000 Manes.03G085600 Manes.13G008600 Manes.12G032700 Manes.17G081900 Manes.13G005500 Manes.18G051100 Manes.14G056200 Manes.08G115100 Manes.01G094200 Manes.15G040500 Manes.06G135400 Manes.12G097000 Manes.01G011500 Manes.10G033600 Manes.09G032500 Manes.15G064600 Manes.03G129100 Manes.13G035400 Manes.12G024200 Manes.02G076700 Manes.02G164800 Manes.01G218100 Manes.12G009400
Manes.02G096700 Manes.14G007500 Manes.01G067700 Manes.16G006000 Manes.14G086200 Manes.05G142000 Manes.18G003900 Manes.08G100100 Manes.10G123200 Manes.01G263300 Manes.17G108500 Manes.05G084800 Manes.07G124500 Manes.01G203800 Manes.02G100100 Manes.08G033700 Manes.03G058900 Manes.05G084300 Manes.10G096700 Manes.04G130000 Manes.12G107400 Manes.08G074200 Manes.03G167000 Manes.18G101300 Manes.01G035000
Manes.17G106600 Manes.09G137400 Manes.06G010600 Manes.02G163700 Manes.06G104500 Manes.05G041000 Manes.06G128200 Manes.14G009700 Manes.18G015200 Manes.15G132400 Manes.05G197300 Manes.17G058500 Manes.17G065100 Manes.14G100300 Manes.11G038200 Manes.05G157800 Manes.S089300 Manes.12G009600 Manes.02G016400 Manes.11G137200 Manes.13G073500 Manes.03G149600 Manes.02G099000 Manes.18G095000 Manes.09G045300
Manes.06G164600 Manes.04G146400 Manes.04G030400 Manes.10G094400 Manes.18G037600 Manes.15G006600 Manes.04G011400 Manes.09G151200 Manes.02G060000 Manes.06G103300 Manes.03G004500 Manes.04G074700 Manes.18G069100 Manes.09G079800 Manes.11G075100 Manes.15G037000 Manes.18G058900 Manes.10G018100 Manes.03G169700 Manes.07G026600 Manes.06G116700 Manes.13G128800 Manes.07G140200 Manes.12G018300 Manes.11G153300
Manes.05G106400 Manes.15G120900 Manes.10G011900 Manes.11G017400 Manes.13G028600 Manes.11G099200 Manes.02G116200 Manes.01G228400 Manes.02G192400 Manes.10G017800 Manes.06G163500 Manes.03G082900 Manes.14G128700 Manes.02G121300 Manes.15G026500 Manes.17G013600 Manes.06G099600 Manes.14G079000 Manes.16G022500 Manes.05G015100 Manes.10G029300 Manes.05G167100 Manes.14G102600 Manes.17G017500 Manes.04G129900
Manes.13G037700 Manes.14G106500 Manes.03G204600 Manes.05G026700 Manes.01G024300 Manes.15G060500 Manes.04G008500 Manes.01G056900 Manes.12G011500 Manes.07G119400 Manes.13G016200 Manes.12G067400 Manes.01G250800 Manes.11G126600 Manes.12G068300 Manes.02G089900 Manes.05G018500 Manes.17G040600 Manes.11G155400 Manes.08G151500 Manes.11G038100 Manes.04G071500 Manes.06G146900 Manes.11G088000 Manes.13G127100
Manes.18G034300 Manes.10G051200 Manes.08G046500 Manes.05G133600 Manes.14G113600 Manes.13G040500 Manes.14G054600 Manes.11G157200 Manes.02G119900 Manes.07G133500 Manes.04G027500 Manes.18G073400 Manes.01G162300 Manes.01G092100 Manes.S077300 Manes.07G122500 Manes.03G148800 Manes.12G111300 Manes.12G017100 Manes.05G121400 Manes.12G116800 Manes.14G017100 Manes.01G118200 Manes.07G044900 Manes.04G124900
Manes.05G176700 Manes.04G076400 Manes.08G152500 Manes.05G153200 Manes.16G094800 Manes.S050000 Manes.15G005200 Manes.01G231500 Manes.03G181300 Manes.04G015200 Manes.12G068900 Manes.17G097100 Manes.10G115400 Manes.07G104600 Manes.01G239500 Manes.17G119500 Manes.14G024200 Manes.16G136500 Manes.10G060700 Manes.12G087300 Manes.07G094300 Manes.07G071800 Manes.14G003500 Manes.01G181700 Manes.07G020100
Manes.02G032500 Manes.06G094100 Manes.12G088600 Manes.12G066300 Manes.12G036300 Manes.13G031100 Manes.04G146300 Manes.08G135000 Manes.13G091100 Manes.08G031700 Manes.10G076000 Manes.03G168700 Manes.14G098500 Manes.10G090700 Manes.16G060500 Manes.18G098600 Manes.18G044100 Manes.02G146300 Manes.15G039300 Manes.03G063500 Manes.11G125200 Manes.01G255800 Manes.15G107900 Manes.08G097500 Manes.01G131300
Manes.15G145700 Manes.16G080600 Manes.01G151800 Manes.15G027400 Manes.17G096600 Manes.13G025100 Manes.01G070000 Manes.06G116400 Manes.01G172100 Manes.05G090500 Manes.15G081900 Manes.18G091300 Manes.07G142100 Manes.01G253000 Manes.16G023700 Manes.15G154700 Manes.05G110000 Manes.04G156300 Manes.02G128000 Manes.11G086600 Manes.13G115000 Manes.06G121400 Manes.09G095800 Manes.01G027200 Manes.03G114200
Manes.11G100100 Manes.07G098700 Manes.S008600 Manes.14G003100 Manes.01G239000 Manes.14G029600 Manes.05G087000 Manes.13G012400 Manes.05G089600 Manes.03G168800 Manes.05G016200 Manes.06G083700 Manes.12G006700 Manes.03G002600 Manes.05G124100 Manes.06G078900 Manes.04G000800 Manes.12G143500 Manes.16G019700 Manes.04G033500 Manes.10G117300 Manes.14G065100 Manes.08G159000 Manes.01G238800 Manes.05G063700
Manes.14G002900 Manes.16G087300 Manes.18G058400 Manes.04G146100 Manes.13G097200 Manes.09G035600 Manes.01G202700 Manes.08G079200 Manes.12G006900 Manes.14G092500 Manes.02G000900 Manes.02G158900 Manes.10G033100 Manes.08G171000 Manes.12G026400 Manes.15G036200 Manes.09G095600 Manes.05G031700 Manes.12G034900 Manes.S019600 Manes.01G160800 Manes.02G116100 Manes.03G152600 Manes.04G083800 Manes.07G024700
Manes.11G069400 Manes.18G073200 Manes.17G068500 Manes.15G078200
